Organism: Peribacillus glennii. Proteins placed by automatic annotation (unreviewed entries).

Sub-pathway: 1-deoxy-D-xylulose 5-phosphate from D-glyceraldehyde 3-phosphate and pyruvate
Step 1 of 1: 1-deoxy-D-xylulose-5-phosphate synthase (EC 2.2.1.7). Genes: dxs (D0466_07185, A0A372LHU9)
  D-glyceraldehyde 3-phosphate + pyruvate + H(+) = 1-deoxy-D-xylulose 5-phosphate + CO2 [RHEA:12605]

Pathway: 1-deoxy-D-xylulose 5-phosphate biosynthesis (metabolic intermediate biosynthesis) in Peribacillus glennii.
